Bile acid biosynthesis in Seriola dumerili

Class: Lipid metabolism. Proteins placed by automatic annotation (unreviewed entries).

Member: cholesterol 7alpha-monooxygenase (EC 1.14.14.23). Genes: ENSSDUG00000003035.1 (A0A3B4TDD4)
  cholesterol + reduced [NADPH--hemoprotein reductase] + O2 = 7alpha-hydroxycholesterol + oxidized [NADPH--hemoprotein reductase] + H2O + H(+) [RHEA:21812]
